# Monobactam biosynthesis - Xylanimonas cellulosilytica
KEGG pathway xce00261
Organism: Xylanimonas cellulosilytica (Prokaryotes > Bacteria > Actinomycetota > Xylanimonas)
Projected from a reference pathway through KEGG orthologs, so not all of it need apply to this organism.
Class: Metabolism > Biosynthesis of other secondary metabolites

[Reactions]
- L-Aspartate => 4-Phospho-L-aspartate. ATP + L-Aspartate <=> ADP + 4-Phospho-L-aspartate (R00480, EC 2.7.2.4). Catalysed by aspartate kinase: Xcel_0282.
- Sulfate => Adenylyl sulfate. ATP + Sulfate <=> Diphosphate + Adenylyl sulfate (R00529, EC 2.7.7.4). Catalysed by sulfate adenylyltransferase subunit 1: Xcel_0715; sulfate adenylyltransferase subunit 2: Xcel_0716.
- Pyruvate + L-Aspartate 4-semialdehyde => (2S,4S)-4-Hydroxy-2,3,4,5-tetrahydrodipicolinate. L-Aspartate 4-semialdehyde + Pyruvate <=> (2S,4S)-4-Hydroxy-2,3,4,5-tetrahydrodipicolinate + H2O (R10147, EC 4.3.3.7). Catalysed by 4-hydroxy-tetrahydrodipicolinate synthase: Xcel_1229.
- (2S,4S)-4-Hydroxy-2,3,4,5-tetrahydrodipicolinate => 2,3,4,5-Tetrahydrodipicolinate. 2,3,4,5-Tetrahydrodipicolinate + NAD+ + H2O <=> (2S,4S)-4-Hydroxy-2,3,4,5-tetrahydrodipicolinate + NADH + H+ (R04198, EC 1.17.1.8). Catalysed by 4-hydroxy-tetrahydrodipicolinate reductase: Xcel_1219.
- (2S,4S)-4-Hydroxy-2,3,4,5-tetrahydrodipicolinate => 2,3,4,5-Tetrahydrodipicolinate. 2,3,4,5-Tetrahydrodipicolinate + NADP+ + H2O <=> (2S,4S)-4-Hydroxy-2,3,4,5-tetrahydrodipicolinate + NADPH + H+ (R04199, EC 1.17.1.8). Catalysed by 4-hydroxy-tetrahydrodipicolinate reductase: Xcel_1219.

[Other genes on the map]
- Xcel_0283: aspartate-semialdehyde dehydrogenase [K00133; EC 1.2.1.11]
